One subsystem of AGORA2 Bacteroides clarus ERR2221286, a genome-scale metabolic model of Bacteroides clarus ERR2221286, version 2.01: 4 reactions and 3 genes.

1. Adenine Phosphoribosyltransferase, EC 2.4.2.7, 2.4.2.8
   Adenine + 5-Phospho-alpha-D-ribose 1-diphosphate => AMP + Diphosphate  (cytosol)
   Genes: ERR2221286.contigs.RAST.CDS.126

2. Guanine Phosphoribosyltransferase, EC 2.4.2.22, 2.4.2.7, 2.4.2.8
   Guanine + 5-Phospho-alpha-D-ribose 1-diphosphate => GMP + Diphosphate  (cytosol)
   Genes: ERR2221286.contigs.RAST.CDS.2858

3. Hypoxanthine Phosphoribosyltransferase (Hypoxanthine), EC 2.4.2.8
   Hypoxanthine + 5-Phospho-alpha-D-ribose 1-diphosphate => IMP + Diphosphate  (cytosol)
   Genes: ERR2221286.contigs.RAST.CDS.2858

4. uracil phosphoribosyltransferase, EC 2.4.2.9
   5-Phospho-alpha-D-ribose 1-diphosphate + uracil => Diphosphate + UMP  (cytosol)
   Genes: ERR2221286.contigs.RAST.CDS.3251 and unknown gene

Genes: ERR2221286.contigs.RAST.CDS.126, ERR2221286.contigs.RAST.CDS.2858, ERR2221286.contigs.RAST.CDS.3251

Subsystem: Nucleotide salvage pathway